Protein lipoylation via endogenous pathway in Desulfomonile tiedjei DSM 6799

Class: Protein modification. Proteins placed by automatic annotation (unreviewed entries).

Sub-pathway: protein N(6)-(lipoyl)lysine from octanoyl-[acyl-carrier-protein]
Step 1 of 2: lipoyl(octanoyl) transferase (EC 2.3.1.181). Genes: lipB (Desti_5038, I4CDK7)
  octanoyl-[ACP] + L-lysyl-[protein] = N(6)-octanoyl-L-lysyl-[protein] + holo-[ACP] + H(+) [RHEA:17665]
Step 2 of 2: lipoyl synthase (EC 2.8.1.8). Genes: lipA (Desti_4149, I4CB45)
  [[Fe-S] cluster scaffold protein carrying a second [4Fe-4S](2+) cluster] + N(6)-octanoyl-L-lysyl-[protein] + 2 oxidized [2Fe-2S]-[ferredoxin] + 2 S-adenosyl-L-methionine + 4 H(+) = [[Fe-S] cluster scaffold protein] + N(6)-[(R)-dihydrolipoyl]-L-lysyl-[protein] + 4 Fe(3+) + 2 hydrogen sulfide + 2 5'-deoxyadenosine + 2 L-methionine + 2 reduced [2Fe-2S]-[ferredoxin] [RHEA:16585]
Step 2 of 2: lipoyl synthase (EC 2.8.1.8); lipoyl(octanoyl) transferase (EC 2.3.1.181). Genes: lipA (Desti_0754, I4C1N8)
  [[Fe-S] cluster scaffold protein carrying a second [4Fe-4S](2+) cluster] + N(6)-octanoyl-L-lysyl-[protein] + 2 oxidized [2Fe-2S]-[ferredoxin] + 2 S-adenosyl-L-methionine + 4 H(+) = [[Fe-S] cluster scaffold protein] + N(6)-[(R)-dihydrolipoyl]-L-lysyl-[protein] + 4 Fe(3+) + 2 hydrogen sulfide + 2 5'-deoxyadenosine + 2 L-methionine + 2 reduced [2Fe-2S]-[ferredoxin] [RHEA:16585]
  octanoyl-[ACP] + L-lysyl-[protein] = N(6)-octanoyl-L-lysyl-[protein] + holo-[ACP] + H(+) [RHEA:17665]

Not placed at a step:
Other members. Genes: Desti_1344 (I4C3B6)
